Organism: Floricoccus tropicus. Proteins placed by automatic annotation (unreviewed entries).

Sub-pathway: protein N(6)-(lipoyl)lysine from octanoyl-[acyl-carrier-protein]
Step 2 of 2: lipoyl synthase (EC 2.8.1.8). Genes: lipA (BG261_07985, A0A1E8GKM0)
  [[Fe-S] cluster scaffold protein carrying a second [4Fe-4S](2+) cluster] + N(6)-octanoyl-L-lysyl-[protein] + 2 oxidized [2Fe-2S]-[ferredoxin] + 2 S-adenosyl-L-methionine + 4 H(+) = [[Fe-S] cluster scaffold protein] + N(6)-[(R)-dihydrolipoyl]-L-lysyl-[protein] + 4 Fe(3+) + 2 hydrogen sulfide + 2 5'-deoxyadenosine + 2 L-methionine + 2 reduced [2Fe-2S]-[ferredoxin] [RHEA:16585]

Pathway: protein lipoylation via endogenous pathway (protein modification) in Floricoccus tropicus.
